One subsystem of EMBL GEMs Thermanaerothrix daxensis GNS 1, a genome-scale metabolic model of Thermanaerothrix daxensis GNS 1: 12 reactions and 18 genes.
The model file names no subsystems; reactions are grouped by the subsystem or pathway that their identifiers have in BiGG, VMH, KEGG or MetaCyc, so a group may be only a fragment of its pathway.

1. Oxoglutarate dehydrogenase (dihydrolipoamide S-succinyltransferase), EC 2.3.1.61
   CoA + S Succinyldihydrolipoamide -> Succinyl-CoA + Dihydrolipoamide  (cytosol)
   Genes: WP_054520121.1

2. Succinyl-CoA synthetase (ADP-forming), EC 6.2.1.5
   ATP + CoA + Succinate <-> ADP + Phosphate + Succinyl-CoA  (cytosol)
   Genes: WP_054521047.1 and WP_054521048.1

3. Fumarate reductase
   Fumarate + Menaquinol 8 -> Menaquinone 8 + Succinate  (cytosol)
   Genes: WP_054520927.1 and WP_054520928.1 and WP_054520929.1 and WP_054520930.1

4. Fumarate reductase, EC 1.3.99.1
   2-Demethylmenaquinol 8 + Fumarate -> 2-Demethylmenaquinone 8 + Succinate  (cytosol)
   Genes: WP_054520927.1 and WP_054520928.1 and WP_054520929.1 and WP_054520930.1

5. Malate dehydrogenase, EC 1.1.1.37
   L-Malate + NAD+ <-> H+ + NADH + Oxaloacetate  (cytosol)
   Genes: WP_054520764.1 or WP_054522098.1 or WP_083461893.1

6. Citrate synthase, EC 2.3.3.3
   Acetyl-CoA + H2O + Oxaloacetate -> Citrate + CoA + H+  (cytosol)
   Genes: WP_054520142.1

7. Aconitase, EC 4.2.1.3
   Citrate <-> Isocitrate  (cytosol)
   Genes: WP_054520148.1 or (WP_054522059.1 and WP_054522060.1)

8. Aconitase (half-reaction B, Isocitrate hydro-lyase), EC 4.2.1.3
   Cis-Aconitate + H2O <-> Isocitrate  (cytosol)
   Genes: WP_054520148.1

9. Isocitrate dehydrogenase (NADP), EC 1.1.1.42
   Isocitrate + NADP+ <-> 2-Oxoglutarate + CO2 + NADPH  (cytosol)
   Genes: WP_054520205.1 or WP_054521291.1

10. Ferredoxin oxidoreductase
   2-Oxoglutarate + CoA + Ferredoxin (oxidized form 4:2) -> CO2 + H+ + Succinyl-CoA + Ferredoxin (reduced form 4:2)  (cytosol)
   Genes: WP_054521080.1 and WP_054521081.1

11. Aconitase (half-reaction A, Citrate hydro-lyase), EC 4.2.1.3
   Citrate <-> Cis-Aconitate + H2O  (cytosol)
   Genes: WP_054520148.1

12. Succinate dehydrogenase, EC 1.3.5.1
   FADH2 + Fumarate -> FAD + Succinate  (cytosol)
   Genes: WP_054520927.1 and WP_054520928.1 and WP_054520929.1 and WP_054520930.1

Genes: WP_054520148.1, WP_054522059.1, WP_054522060.1, WP_054520121.1, WP_054520142.1, WP_054520927.1, WP_054520928.1, WP_054520929.1, WP_054520930.1, WP_054520205.1, WP_054521291.1, WP_054520764.1, WP_054522098.1, WP_083461893.1, WP_054521080.1, WP_054521081.1, WP_054521047.1, WP_054521048.1

Subsystem: Citric Acid Cycle